Cell cycle organisation > mitosis and meiosis > sister chromatid separation > spindle assembly checkpoint machinery > checkpoint protein (MAD2)
Oryza sativa ssp. indica, MapMan bin assignment (PLAZA 5.0)

Identifier: 13.3.4.5.4
Parent bin: Cell cycle organisation > mitosis and meiosis > sister chromatid separation > spindle assembly checkpoint machinery

Genes assigned to this bin (1):
- OsR498G0408792800.01
